Organism: Caproicibacterium amylolyticum LBM18003, genome GCF_014467055.1 (Clostridia); 1 of 2 orthologous groups of one pathway present.

- AdhE, Succinate-semialdehyde dehydrogenase (COG1012; EC 1.2.1.16): H6X83_RS12860 (WP_212506856.1, 492 aa)
Not found in this genome: PutA (COG0506)

Pathway or system: Proline degradation.
